# Sulfur metabolism - Myotis myotis (greater mouse-eared bat)
KEGG pathway mmyo00920
Organism: Myotis myotis (greater mouse-eared bat) (Eukaryotes > Animals > Mammals > Chiroptera)
Genes are placed on KEGG's reference pathway by orthology. The organism may not use every step.
Class: Metabolism > Energy metabolism

Sulfur is an essential element for life and the metabolism of organic sulfur compounds plays an important role in the global sulfur cycle. Sulfur occurs in various oxidation states ranging from +6 in sulfate to -2 in sulfide (H2S). Sulfate reduction can occur in both an energy consuming assimilatory pathway and an energy producing dissimilatory pathway. The assimilatory pathway, which is found in a wide range of organisms, produces reduced sulfur compounds for the biosynthesis of S-containing amino acids and does not lead to direct excretion of sulfide. In the dissimilatory pathway, which is restricted to obligatory anaerobic bacterial and archaeal lineages, sulfate (or sulfur) is the terminal electron acceptor of the respiratory chain producing large quantities of inorganic sulfide. Both pathways start from the activation of sulfate by reaction with ATP to form adenylyl sulfate (APS). In the assimilatory pathway APS is converted to 3'-phosphoadenylyl sulfate (PAPS) and then reduced to sulfite, and sulfite is further reduced to sulfide by the assimilatory sulfite reductase. In the dissimilatory pathway APS is directly reduced to sulfite, and sulfite is further reduced to sulfide by the dissimilatory sulfite reductase. The capacity for oxidation of sulfur is quite widespread among bacteria and archaea, comprising phototrophs and chemolithoautotrophs. The SOX (sulfur-oxidation) system is a well-known sulfur oxidation pathway and is found in both photosynthetic and non-photosynthetic sulfur-oxidizing bacteria. Green sulfur bacteria and purple sulfur bacteria carry out anoxygenic photosynthesis with reduced sulfur compounds such as sulfide and elemental sulfur, as well as thiosulfate (in some species with the SOX system), as the electron donor for photoautotrophic growth. In some chemolithoautotrophic sulfur oxidizers (such as Thiobacillus denitrificans), it has been suggested that dissimilatory sulfur reduction enzymes operate in the reverse direction, forming a sulfur oxidation pathway from sulfite to APS and then to sulfate.

Reactions:
* Sulfate <=> Adenylyl sulfate. ATP + Sulfate <=> Diphosphate + Adenylyl sulfate (R00529, EC 2.7.7.4). Catalysed by 3'-phosphoadenosine 5'-phosphosulfate synthase: PAPSS2 (118670002), PAPSS1 (118673222).
* Adenylyl sulfate => 3'-Phosphoadenylyl sulfate. ATP + Adenylyl sulfate <=> ADP + 3'-Phosphoadenylyl sulfate (R00509, EC 2.7.1.25). Catalysed by 3'-phosphoadenosine 5'-phosphosulfate synthase: PAPSS2, PAPSS1.
* 3'-Phosphoadenylyl sulfate => Adenylyl sulfate. 3'-Phosphoadenylyl sulfate + H2O <=> Adenylyl sulfate + Orthophosphate (R00508, EC 3.1.3.7). Catalysed by 3'(2'), 5'-bisphosphate nucleotidase: BPNT1 (118678875); Golgi-resident PAP phosphatase: BPNT2 (118670860).
* Sulfite => Sulfate. Sulfite + Oxygen + H2O <=> Sulfate + Hydrogen peroxide (R00533, EC 1.8.3.1). Catalysed by sulfite oxidase: SUOX (118652143).
* Hydrogen sulfide => S-Sulfanylglutathione. Hydrogen sulfide + Glutathione + Quinone <=> S-Sulfanylglutathione + Hydroquinone (R11929, EC 1.8.5.8). Catalysed by eukaryotic sulfide quinone oxidoreductase: SQOR (118651361).
* S-Sulfanylglutathione => Sulfite. S-Sulfanylglutathione + Oxygen + H2O <=> Glutathione + Sulfite (R08678, EC 1.13.11.18). Catalysed by sulfur dioxygenase: ETHE1 (118674164).
* Methanethiol => Hydrogen sulfide. Methanethiol + Oxygen + H2O <=> Hydrogen sulfide + Formaldehyde + Hydrogen peroxide (R01851, EC 1.8.3.4). Catalysed by methanethiol oxidase: SELENBP1 (118673142).
* Thiosulfate => Sulfite. Thiosulfate + Cyanide ion <=> Sulfite + Thiocyanate (R01931, EC 2.8.1.1). Catalysed by thiosulfate/3-mercaptopyruvate sulfurtransferase: TST (118651045), MPST (118651046).
